Glutathione biosynthesis in Schistosoma bovis

Class: Sulfur metabolism. Proteins placed by automatic annotation (unreviewed entries).

Sub-pathway: glutathione from L-cysteine and L-glutamate
Step 1 of 2: glutamate--cysteine ligase (EC 6.3.2.2). Genes: DC041_0000849 (A0A430QJ06), DC041_0000860 (A0A430QJ47), DC041_0012759 (A0A430QTE9)
  L-cysteine + L-glutamate + ATP = gamma-L-glutamyl-L-cysteine + ADP + phosphate + H(+) [RHEA:13285]
Step 2 of 2: glutathione synthase (EC 6.3.2.3). Genes: DC041_0001659 (A0A430QB91)
  gamma-L-glutamyl-L-cysteine + glycine + ATP = glutathione + ADP + phosphate + H(+) [RHEA:13557]
